Organism: Maridesulfovibrio gilichinskyi. Proteins placed by automatic annotation (unreviewed entries).

Sub-pathway: thiamine phosphate from 4-amino-2-methyl-5-diphosphomethylpyrimidine and 4-methyl-5-(2-phosphoethyl)-thiazole
Step 1 of 1: thiamine phosphate synthase (EC 2.5.1.3). Genes: thiE (SAMN06295933_1307, A0A1X7CVJ4)
  4-methyl-5-(2-phosphooxyethyl)-thiazole + 4-amino-2-methyl-5-(diphosphooxymethyl)pyrimidine + H(+) = thiamine phosphate + diphosphate [RHEA:22328]
  2-[(2R,5Z)-2-carboxy-4-methylthiazol-5(2H)-ylidene]ethyl phosphate + 4-amino-2-methyl-5-(diphosphooxymethyl)pyrimidine + 2 H(+) = thiamine phosphate + CO2 + diphosphate [RHEA:47844]
  2-(2-carboxy-4-methylthiazol-5-yl)ethyl phosphate + 4-amino-2-methyl-5-(diphosphooxymethyl)pyrimidine + 2 H(+) = thiamine phosphate + CO2 + diphosphate [RHEA:47848]

Sub-pathway: thiamine diphosphate from thiamine phosphate
Step 1 of 1: thiamine-phosphate kinase (EC 2.7.4.16). Genes: thiL (SAMN06295933_0425, A0A1X7C6U5)
  thiamine phosphate + ATP = thiamine diphosphate + ADP [RHEA:15913]

Not placed at a step:
Member: phosphomethylpyrimidine synthase (EC 4.1.99.17). Genes: thiC (SAMN06295933_1306, A0A1X7CV44)
  5-amino-1-(5-phospho-beta-D-ribosyl)imidazole + S-adenosyl-L-methionine = 4-amino-2-methyl-5-(phosphooxymethyl)pyrimidine + CO + 5'-deoxyadenosine + formate + L-methionine + 3 H(+) [RHEA:24840]
Member: thiazole synthase (EC 2.8.1.10). Genes: thiG (SAMN06295933_1310, A0A1X7CVE4)
  [ThiS sulfur-carrier protein]-C-terminal-Gly-aminoethanethioate + 2-iminoacetate + 1-deoxy-D-xylulose 5-phosphate = [ThiS sulfur-carrier protein]-C-terminal Gly-Gly + 2-[(2R,5Z)-2-carboxy-4-methylthiazol-5(2H)-ylidene]ethyl phosphate + 2 H2O + H(+) [RHEA:26297]
Other members. Genes: SAMN06295933_0545 (A0A1X7C9H3)

Pathway: thiamine diphosphate biosynthesis (cofactor biosynthesis) in Maridesulfovibrio gilichinskyi.
